Virion - Adenovirus - Ovis aries (sheep)
KEGG pathway oas03267
Organism: Ovis aries (sheep) (Eukaryotes > Animals > Mammals > Artiodactyla)
Derived from the reference map by orthology, which does not show that the pathway is active here.
Class: Genetic Information Processing > Information processing in viruses

## Genes
* 101105935: membrane cofactor protein-like [K04007]
* CD46 (101122294): membrane cofactor protein isoform X1 [K04007]
* 105611355: membrane cofactor protein-like [K04007]
* 105611356: membrane cofactor protein-like [K04007]
* CD80 (554317): T-lymphocyte activation antigen CD80 precursor [K05412]
* CD86 (554318): T-lymphocyte activation antigen CD86 precursor [K05413]
* CXADR (101116618): coxsackievirus and adenovirus receptor isoform X3 [K06788]
